Organism: Dialister micraerophilus DSM 19965. Proteins placed by automatic annotation (unreviewed entries).

Member: UDP-N-acetylglucosamine diphosphorylase (EC 2.7.7.23); glucosamine-1-phosphate N-acetyltransferase (EC 2.3.1.157). Genes: glmU (HMPREF9083_1150, F2BY82)
  N-acetyl-alpha-D-glucosamine 1-phosphate + UTP + H(+) = UDP-N-acetyl-alpha-D-glucosamine + diphosphate [RHEA:13509]
  alpha-D-glucosamine 1-phosphate + acetyl-CoA = N-acetyl-alpha-D-glucosamine 1-phosphate + CoA + H(+) [RHEA:13725]
Member: UDP-3-O-(3-hydroxymyristoyl)glucosamine N-acyltransferase (EC 2.3.1.191). Genes: lpxD (HMPREF9083_0243, F2BVM6)
  a UDP-3-O-[(3R)-3-hydroxyacyl]-alpha-D-glucosamine + a (3R)-hydroxyacyl-[ACP] = a UDP-2-N,3-O-bis[(3R)-3-hydroxyacyl]-alpha-D-glucosamine + holo-[ACP] + H(+) [RHEA:53836]

Pathway: LPS lipid A biosynthesis (bacterial outer membrane biogenesis) in Dialister micraerophilus DSM 19965.
